Pyridoxal phosphate biosynthesis in Iocasia fonsfrigidae NS-1

Genome GCF_017751145.1 (Clostridia); 3 of 8 orthologous groups present.

- PdxB, 4-phosphoerythronate dehydrogenase (COG1052; EC 1.1.1.290): GM661_RS08055 (WP_230869550.1, 320 aa), GM661_RS15920 (WP_230867696.1, 325 aa)
- dxs, Deoxyxylulose-5-phosphate synthase (COG1154; EC 2.2.1.7): GM661_RS11255 (WP_230866928.1, 636 aa)
- pdxA, 4-hydroxy-L-threonine phosphate dehydrogenase PdxA (COG1995; EC 1.1.1.262): GM661_RS18155 (WP_230869823.1, 38 aa), GM661_RS18160 (WP_230868069.1, 55 aa), GM661_RS18445 (WP_230868121.1, 342 aa)
Not found in this genome: pdxJ (COG0854), pdxK (COG2240), pdxH (COG0259), SNZ1 (COG0214), SNZ2 (COG0311)
